Phospholipid metabolism in Thermosipho atlanticus DSM 15807

Class: Lipid metabolism. Proteins placed by automatic annotation (unreviewed entries).

Member: acyl phosphate:glycerol-3-phosphate acyltransferase (EC 2.3.1.275). Genes: plsY (SAMN02745199_1255, A0A1M5TAE6)
  an acyl phosphate + sn-glycerol 3-phosphate = a 1-acyl-sn-glycero-3-phosphate + phosphate [RHEA:34075]
Member: phosphate acyltransferase (EC 2.3.1.274). Genes: plsX (SAMN02745199_1237, A0A1M5T9P5)
  a fatty acyl-[ACP] + phosphate = an acyl phosphate + holo-[ACP] [RHEA:42292]
